Non-phosphorylated Entner-Doudoroff pathway in Chimaeribacter arupi DSM 115072

Genome GCF_030582835.1 (Gammaproteobacteria); 11 of 11 orthologous groups present.

- Gdh, Glucose 1-dehydrogenase (COG1063; EC 1.1.1.47): P0E69_RS01030 (WP_304482658.1, 350 aa), P0E69_RS07065 (WP_072932810.1, 423 aa), P0E69_RS08580 (WP_101829105.1, 340 aa), P0E69_RS14640 (WP_304482279.1, 349 aa), P0E69_RS14680 (WP_304482280.1, 339 aa), P0E69_RS19465 (WP_304482497.1, 341 aa), P0E69_RS20955 (WP_072928030.1, 388 aa)
  (1) D-glucose + NADP(+) = D-glucono-1,5-lactone + NADPH + H(+). (2) D-glucose + NAD(+) = D-glucono-1,5-lactone + NADH + H(+)
- Gld, Glucose 1-dehydrogenase (COG2303; EC 1.1.5.9): P0E69_RS00685 (WP_304482621.1, 589 aa), P0E69_RS08480 (WP_304483581.1, 83 aa), P0E69_RS08485 (WP_304483314.1, 530 aa), P0E69_RS13445 (WP_304482231.1, 561 aa), P0E69_RS20665 (WP_304483865.1, 594 aa)
  a quinone + D-glucose = D-glucono-1,5-lactone + a quinol
- Gnl, Gluconolactonase (COG3386; EC 3.1.1.17): P0E69_RS16910 (WP_072928708.1, 291 aa)
  D-glucono-1,5-lactone + H2O = D-gluconate + H(+)
- GntK, Gluconate kinase (COG3265; EC 2.7.1.12): P0E69_RS00830 (WP_072927545.1, 172 aa)
  D-gluconate + ATP = 6-phospho-D-gluconate + ADP + H(+)
- GntF, Gluconate kinase (COG1070; EC 2.7.1.12): P0E69_RS00280 (WP_304482576.1, 484 aa), P0E69_RS07545 (WP_072928409.1, 490 aa)
  D-gluconate + ATP = 6-phospho-D-gluconate + ADP + H(+)
- Gad, Gluconate dehydratase (COG4948; EC 4.2.1.39): P0E69_RS00165 (WP_072927756.1, 399 aa), P0E69_RS03815 (WP_304483541.1, 434 aa), P0E69_RS09980 (WP_072929839.1, 324 aa), P0E69_RS14685 (WP_072926381.1, 404 aa), P0E69_RS17430 (WP_304482409.1, 425 aa), P0E69_RS20535 (WP_304483850.1, 371 aa)
  D-gluconate = 2-dehydro-3-deoxy-D-gluconate + H2O
- CutA, Glyceraldehyde dehydrogenase large chain (COG1529; EC 1.2.99.8): P0E69_RS07440 (WP_079205217.1, 775 aa)
  D-glyceraldehyde + A + H2O = (R)-glycerate + AH2 + H(+)
- CutB, Glyceraldehyde dehydrogenase medium chain (COG1319; EC 1.2.99.8): P0E69_RS07435 (WP_072928389.1, 331 aa)
  D-glyceraldehyde + A + H2O = (R)-glycerate + AH2 + H(+)
- CutC, Glyceraldehyde dehydrogenase small chain (COG2080; EC 1.2.99.8): P0E69_RS07430 (WP_072928388.1, 166 aa)
  D-glyceraldehyde + A + H2O = (R)-glycerate + AH2 + H(+)
- GckA, Glycerate 2-kinase (COG2379; EC 2.7.1.165): P0E69_RS20230 (WP_212588966.1, 419 aa)
  (R)-glycerate + ATP = (2R)-2-phosphoglycerate + ADP + H(+)
- GarK, Glycerate 2-kinase (COG1929; EC 2.7.1.165): P0E69_RS03830 (WP_072932802.1, 380 aa)
  (R)-glycerate + ATP = (2R)-2-phosphoglycerate + ADP + H(+)
